Haecon_GEMv0.1 (haecon-GEM): Androgen metabolism
Organism: Haemonchus contortus
7 reactions and 4 genes.

1. MAR01959, EC 1.14.99.-
   17alpha-hydroxypregnenolone + NADPH + O2 => acetate + dehydroepiandrosterone + H2O + NADP+  (cytosol)
   Genes: V3C99_000842
   Evidence: PMID 7578007, 10049998

2. MAR01960, EC 1.14.99.-
   17alpha-hydroxypregnenolone + NADPH + O2 <=> acetate + dehydroepiandrosterone + H2O + NADP+  (endoplasmic reticulum)
   Genes: V3C99_000842
   Evidence: PMID 7578007, 10049998

3. testosterone:NADP+ 17-oxidoreductase (MAR01973), EC 1.1.1.62, 1.1.1.64
   4-androstene-3,17-dione + H+ + NADPH => NADP+ + testosterone  (cytosol)
   Genes: V3C99_005349
   Evidence: PMID 2197970, 8547185, 8075637, 9536209, 10049998

4. dihydrotestosterone:NADP+ delta4-oxidoreductase (MAR01976), EC 1.3.1.22
   H+ + NADPH + testosterone => 5-alpha-dihydrotestosterone + NADP+  (cytosol)
   Genes: V3C99_003103 or V3C99_016023
   Evidence: PMID 2339109, 1944596, 9208814, 17986282, 9536209

5. testosterone:NADP+ 17-oxidoreductase (MAR01974), EC 1.1.1.62, 1.1.1.64
   4-androstene-3,17-dione + H+ + NADPH => NADP+ + testosterone  (endoplasmic reticulum)
   Genes: V3C99_005349
   Evidence: PMID 10049998

6. dihydrotestosterone:NADP+ delta4-oxidoreductase (MAR01977), EC 1.3.1.22
   H+ + NADPH + testosterone => 5-alpha-dihydrotestosterone + NADP+  (endoplasmic reticulum)
   Genes: V3C99_003103 or V3C99_016023
   Evidence: PMID 2339109, 1944596, 9208814, 17986282, 9536209

7. 5alpha-androstane-3,17-dione:NADP+ delta4-oxidoreductase (MAR02015), EC 1.3.1.22
   4-androstene-3,17-dione + H+ + NADPH <=> 5alpha-androstane-3,17-dione + NADP+  (endoplasmic reticulum)
   Genes: V3C99_003103 or V3C99_016023

Genes: V3C99_000842, V3C99_005349, V3C99_003103, V3C99_016023